Pathway: Fatty acid degradation - Pangasianodon hypophthalmus (striped catfish)
KEGG pathway phyp00071
Organism: Pangasianodon hypophthalmus (striped catfish) (Eukaryotes > Animals > Fishes > Siluriformes)
Genes are placed on KEGG's reference pathway by orthology. The organism may not use every step.
Class: Metabolism > Lipid metabolism

beta-Oxidation (module M00087, complete in this genome):
(1) Palmitoyl-CoA => trans-Hexadec-2-enoyl-CoA. Palmitoyl-CoA + FAD <=> trans-Hexadec-2-enoyl-CoA + FADH2 (R01279, EC 1.3.3.6, 1.3.8.7, 1.3.8.8, 1.3.8.9). Catalysed by acyl-CoA oxidase: acox1 (113538347), acox3 (113540558); acyl-CoA dehydrogenase: acadm (113524400); long-chain-acyl-CoA dehydrogenase: acadl (113534576); very long chain acyl-CoA dehydrogenase: acadvl (113540141).
(2) trans-Hexadec-2-enoyl-CoA <=> (S)-3-Hydroxyhexadecanoyl-CoA. (S)-3-Hydroxyhexadecanoyl-CoA <=> trans-Hexadec-2-enoyl-CoA + H2O (R04738, EC 4.2.1.17). Catalysed by enoyl-CoA hydratase: echs1 (113537820); enoyl-CoA hydratase / 3-hydroxyacyl-CoA dehydrogenase / 3,2-trans-enoyl-CoA isomerase: ehhadh (113525435); enoyl-CoA hydratase / long-chain 3-hydroxyacyl-CoA dehydrogenase: hadhaa (113529090), hadhab (113538951).
(3) (S)-3-Hydroxyhexadecanoyl-CoA <=> 3-Oxopalmitoyl-CoA. (S)-3-Hydroxyhexadecanoyl-CoA + NAD+ <=> 3-Oxopalmitoyl-CoA + NADH + H+ (R04737, EC 1.1.1.211, 1.1.1.35). Catalysed by 3-hydroxyacyl-CoA dehydrogenase: hadh (113546051); enoyl-CoA hydratase / 3-hydroxyacyl-CoA dehydrogenase / 3,2-trans-enoyl-CoA isomerase: ehhadh; enoyl-CoA hydratase / long-chain 3-hydroxyacyl-CoA dehydrogenase: hadhaa, hadhab.
(4) 3-Oxopalmitoyl-CoA <=> Tetradecanoyl-CoA + Acetyl-CoA. Tetradecanoyl-CoA + Acetyl-CoA <=> CoA + 3-Oxopalmitoyl-CoA (R03991, EC 2.3.1.16). Catalysed by acetyl-CoA acyltransferase 2: acaa2 (113533324); acetyl-CoA acyltransferase: hadhb (113529092); acetyl-CoA acyltransferase 1: acaa1 (113541245).
(5) Tetradecanoyl-CoA => trans-Tetradec-2-enoyl-CoA. Tetradecanoyl-CoA + FAD <=> trans-Tetradec-2-enoyl-CoA + FADH2 (R03990, EC 1.3.3.6, 1.3.8.7, 1.3.8.8, 1.3.8.9). Catalysed by acyl-CoA oxidase: acox1, acox3; acyl-CoA dehydrogenase: acadm; long-chain-acyl-CoA dehydrogenase: acadl; very long chain acyl-CoA dehydrogenase: acadvl.
(6) trans-Tetradec-2-enoyl-CoA <=> (S)-3-Hydroxytetradecanoyl-CoA. (S)-3-Hydroxytetradecanoyl-CoA <=> trans-Tetradec-2-enoyl-CoA + H2O (R04740, EC 4.2.1.17). Catalysed by enoyl-CoA hydratase: echs1; enoyl-CoA hydratase / 3-hydroxyacyl-CoA dehydrogenase / 3,2-trans-enoyl-CoA isomerase: ehhadh; enoyl-CoA hydratase / long-chain 3-hydroxyacyl-CoA dehydrogenase: hadhaa, hadhab.
(7) (S)-3-Hydroxytetradecanoyl-CoA <=> 3-Oxotetradecanoyl-CoA. (S)-3-Hydroxytetradecanoyl-CoA + NAD+ <=> 3-Oxotetradecanoyl-CoA + NADH (R04739, EC 1.1.1.211, 1.1.1.35). Catalysed by 3-hydroxyacyl-CoA dehydrogenase: hadh; enoyl-CoA hydratase / 3-hydroxyacyl-CoA dehydrogenase / 3,2-trans-enoyl-CoA isomerase: ehhadh; enoyl-CoA hydratase / long-chain 3-hydroxyacyl-CoA dehydrogenase: hadhaa, hadhab.
(8) 3-Oxotetradecanoyl-CoA <=> Lauroyl-CoA + Acetyl-CoA. Lauroyl-CoA + Acetyl-CoA <=> CoA + 3-Oxotetradecanoyl-CoA (R03858, EC 2.3.1.16). Catalysed by acetyl-CoA acyltransferase 2: acaa2; acetyl-CoA acyltransferase: hadhb; acetyl-CoA acyltransferase 1: acaa1.
(9) Lauroyl-CoA => 2-trans-Dodecenoyl-CoA. Lauroyl-CoA + FAD <=> 2-trans-Dodecenoyl-CoA + FADH2 (R03857, EC 1.3.3.6, 1.3.8.7, 1.3.8.8). Catalysed by acyl-CoA oxidase: acox1, acox3; acyl-CoA dehydrogenase: acadm; long-chain-acyl-CoA dehydrogenase: acadl.
(10) 2-trans-Dodecenoyl-CoA <=> (S)-3-Hydroxydodecanoyl-CoA. (S)-3-Hydroxydodecanoyl-CoA <=> 2-trans-Dodecenoyl-CoA + H2O (R04170, EC 4.2.1.17). Catalysed by enoyl-CoA hydratase: echs1; enoyl-CoA hydratase / 3-hydroxyacyl-CoA dehydrogenase / 3,2-trans-enoyl-CoA isomerase: ehhadh; enoyl-CoA hydratase / long-chain 3-hydroxyacyl-CoA dehydrogenase: hadhaa, hadhab.
(11) (S)-3-Hydroxydodecanoyl-CoA <=> 3-Oxododecanoyl-CoA. (S)-3-Hydroxydodecanoyl-CoA + NAD+ <=> 3-Oxododecanoyl-CoA + NADH + H+ (R04741, EC 1.1.1.211, 1.1.1.35). Catalysed by 3-hydroxyacyl-CoA dehydrogenase: hadh; enoyl-CoA hydratase / 3-hydroxyacyl-CoA dehydrogenase / 3,2-trans-enoyl-CoA isomerase: ehhadh; enoyl-CoA hydratase / long-chain 3-hydroxyacyl-CoA dehydrogenase: hadhaa, hadhab.
(12) 3-Oxododecanoyl-CoA <=> Decanoyl-CoA + Acetyl-CoA. Decanoyl-CoA + Acetyl-CoA <=> CoA + 3-Oxododecanoyl-CoA (R04742, EC 2.3.1.16). Catalysed by acetyl-CoA acyltransferase 2: acaa2; acetyl-CoA acyltransferase: hadhb; acetyl-CoA acyltransferase 1: acaa1.
(13) Decanoyl-CoA => trans-Dec-2-enoyl-CoA. Decanoyl-CoA + FAD <=> trans-Dec-2-enoyl-CoA + FADH2 (R04754, EC 1.3.3.6, 1.3.8.7, 1.3.8.8). Catalysed by acyl-CoA oxidase: acox1, acox3; acyl-CoA dehydrogenase: acadm; long-chain-acyl-CoA dehydrogenase: acadl.
(14) trans-Dec-2-enoyl-CoA <=> (S)-Hydroxydecanoyl-CoA. (S)-Hydroxydecanoyl-CoA <=> trans-Dec-2-enoyl-CoA + H2O (R04744, EC 4.2.1.17). Catalysed by enoyl-CoA hydratase: echs1; enoyl-CoA hydratase / 3-hydroxyacyl-CoA dehydrogenase / 3,2-trans-enoyl-CoA isomerase: ehhadh; enoyl-CoA hydratase / long-chain 3-hydroxyacyl-CoA dehydrogenase: hadhaa, hadhab.
(15) (S)-Hydroxydecanoyl-CoA <=> 3-Oxodecanoyl-CoA. (S)-Hydroxydecanoyl-CoA + NAD+ <=> 3-Oxodecanoyl-CoA + NADH + H+ (R04743, EC 1.1.1.211, 1.1.1.35). Catalysed by 3-hydroxyacyl-CoA dehydrogenase: hadh; enoyl-CoA hydratase / 3-hydroxyacyl-CoA dehydrogenase / 3,2-trans-enoyl-CoA isomerase: ehhadh; enoyl-CoA hydratase / long-chain 3-hydroxyacyl-CoA dehydrogenase: hadhaa, hadhab.
(16) 3-Oxodecanoyl-CoA <=> Octanoyl-CoA + Acetyl-CoA. Octanoyl-CoA + Acetyl-CoA <=> CoA + 3-Oxodecanoyl-CoA (R03778, EC 2.3.1.16). Catalysed by acetyl-CoA acyltransferase 2: acaa2; acetyl-CoA acyltransferase: hadhb; acetyl-CoA acyltransferase 1: acaa1.
(17) Octanoyl-CoA => trans-Oct-2-enoyl-CoA. Octanoyl-CoA + FAD <=> trans-Oct-2-enoyl-CoA + FADH2 (R03777, EC 1.3.3.6, 1.3.8.7, 1.3.8.8). Catalysed by acyl-CoA oxidase: acox1, acox3; acyl-CoA dehydrogenase: acadm; long-chain-acyl-CoA dehydrogenase: acadl.
(18) trans-Oct-2-enoyl-CoA <=> (S)-3-Hydroxyoctanoyl-CoA. (S)-3-Hydroxyoctanoyl-CoA <=> trans-Oct-2-enoyl-CoA + H2O (R04746, EC 4.2.1.17). Catalysed by enoyl-CoA hydratase: echs1; enoyl-CoA hydratase / 3-hydroxyacyl-CoA dehydrogenase / 3,2-trans-enoyl-CoA isomerase: ehhadh; enoyl-CoA hydratase / long-chain 3-hydroxyacyl-CoA dehydrogenase: hadhaa, hadhab.
(19) (S)-3-Hydroxyoctanoyl-CoA <=> 3-Oxooctanoyl-CoA. (S)-3-Hydroxyoctanoyl-CoA + NAD+ <=> 3-Oxooctanoyl-CoA + NADH + H+ (R04745, EC 1.1.1.211, 1.1.1.35). Catalysed by 3-hydroxyacyl-CoA dehydrogenase: hadh; enoyl-CoA hydratase / 3-hydroxyacyl-CoA dehydrogenase / 3,2-trans-enoyl-CoA isomerase: ehhadh; enoyl-CoA hydratase / long-chain 3-hydroxyacyl-CoA dehydrogenase: hadhaa, hadhab.
(20) 3-Oxooctanoyl-CoA <=> Hexanoyl-CoA + Acetyl-CoA. Hexanoyl-CoA + Acetyl-CoA <=> CoA + 3-Oxooctanoyl-CoA (R04747, EC 2.3.1.16). Catalysed by acetyl-CoA acyltransferase 2: acaa2; acetyl-CoA acyltransferase: hadhb; acetyl-CoA acyltransferase 1: acaa1.
(21) Hexanoyl-CoA => trans-Hex-2-enoyl-CoA. Hexanoyl-CoA + FAD <=> trans-Hex-2-enoyl-CoA + FADH2 (R04751, EC 1.3.3.6, 1.3.8.1, 1.3.8.5, 1.3.8.7, 1.3.8.8). Catalysed by acyl-CoA oxidase: acox1, acox3; butyryl-CoA dehydrogenase: acads (113544911); acyl-CoA dehydrogenase: acadm; long-chain-acyl-CoA dehydrogenase: acadl; short-chain 2-methylacyl-CoA dehydrogenase: acadsb (113527247).
(22) trans-Hex-2-enoyl-CoA <=> (S)-Hydroxyhexanoyl-CoA. (S)-Hydroxyhexanoyl-CoA <=> trans-Hex-2-enoyl-CoA + H2O (R04749, EC 4.2.1.17). Catalysed by enoyl-CoA hydratase: echs1; enoyl-CoA hydratase / 3-hydroxyacyl-CoA dehydrogenase / 3,2-trans-enoyl-CoA isomerase: ehhadh; enoyl-CoA hydratase / long-chain 3-hydroxyacyl-CoA dehydrogenase: hadhaa, hadhab.
(23) (S)-Hydroxyhexanoyl-CoA <=> 3-Oxohexanoyl-CoA. (S)-Hydroxyhexanoyl-CoA + NAD+ <=> 3-Oxohexanoyl-CoA + NADH + H+ (R04748, EC 1.1.1.211, 1.1.1.35). Catalysed by 3-hydroxyacyl-CoA dehydrogenase: hadh; enoyl-CoA hydratase / 3-hydroxyacyl-CoA dehydrogenase / 3,2-trans-enoyl-CoA isomerase: ehhadh; enoyl-CoA hydratase / long-chain 3-hydroxyacyl-CoA dehydrogenase: hadhaa, hadhab.
(24) 3-Oxohexanoyl-CoA <=> Butanoyl-CoA + Acetyl-CoA. Acetyl-CoA + Butanoyl-CoA <=> CoA + 3-Oxohexanoyl-CoA (R01177, EC 2.3.1.16, 2.3.1.9). Catalysed by acetyl-CoA C-acetyltransferase: acat2 (113532005), acat1 (113544864); acetyl-CoA acyltransferase 2: acaa2; acetyl-CoA acyltransferase: hadhb; acetyl-CoA acyltransferase 1: acaa1.
(25) Butanoyl-CoA => Crotonoyl-CoA. Butanoyl-CoA + FAD <=> FADH2 + Crotonoyl-CoA (R01175, EC 1.3.3.6, 1.3.8.1, 1.3.8.7). Catalysed by acyl-CoA oxidase: acox1, acox3; butyryl-CoA dehydrogenase: acads; acyl-CoA dehydrogenase: acadm; short-chain 2-methylacyl-CoA dehydrogenase: acadsb.
(26) Crotonoyl-CoA <=> (S)-3-Hydroxybutanoyl-CoA. (S)-3-Hydroxybutanoyl-CoA <=> Crotonoyl-CoA + H2O (R03026, EC 4.2.1.17). Catalysed by enoyl-CoA hydratase: echs1; enoyl-CoA hydratase / 3-hydroxyacyl-CoA dehydrogenase / 3,2-trans-enoyl-CoA isomerase: ehhadh; enoyl-CoA hydratase / long-chain 3-hydroxyacyl-CoA dehydrogenase: hadhaa, hadhab.
(27) (S)-3-Hydroxybutanoyl-CoA <=> Acetoacetyl-CoA. (S)-3-Hydroxybutanoyl-CoA + NAD+ <=> Acetoacetyl-CoA + NADH + H+ (R01975, EC 1.1.1.35). Catalysed by 3-hydroxyacyl-CoA dehydrogenase: hadh; enoyl-CoA hydratase / 3-hydroxyacyl-CoA dehydrogenase / 3,2-trans-enoyl-CoA isomerase: ehhadh.
(28) Acetoacetyl-CoA <=> Acetyl-CoA. 2 Acetyl-CoA <=> CoA + Acetoacetyl-CoA (R00238, EC 2.3.1.16, 2.3.1.9). Catalysed by acetyl-CoA C-acetyltransferase: acat2, acat1; acetyl-CoA acyltransferase 2: acaa2; acetyl-CoA acyltransferase: hadhb; acetyl-CoA acyltransferase 1: acaa1.

Further reactions:
* Hexadecanoic acid <=> Palmitoyl-CoA. ATP + Hexadecanoic acid + CoA <=> AMP + Palmitoyl-CoA + Diphosphate (R01280, EC 6.2.1.3). Catalysed by long-chain-fatty-acid---CoA ligase: acsl4b (113525049), acsl5 (113527418), acsl4a (113528931), acsl1b (113529803), acsl3b (113533289), acsl2 (113533493), acsl6 (113535409), acsl1a (113547371); long-chain-fatty-acid---CoA ligase: acsbg1 (113529615), acsbg2 (113535254), 113537023.
* L-Palmitoylcarnitine => Palmitoyl-CoA. Palmitoyl-CoA + L-Carnitine <=> CoA + L-Palmitoylcarnitine (R01923, EC 2.3.1.21). Catalysed by carnitine O-palmitoyltransferase 1, liver isoform: cpt1a2b (113525297), cpt1ab (113529773), 113533879, cpt1b (113534463), cpt1aa (113540961); carnitine O-palmitoyltransferase 2: cpt2 (113532675).
* Glutaryl-CoA => Crotonoyl-CoA. Glutaryl-CoA + FAD <=> FADH2 + Crotonoyl-CoA + CO2 (R02487, EC 1.3.8.6). Catalysed by glutaryl-CoA dehydrogenase: gcdhb (113528641).
* cis,cis-3,6-Dodecadienoyl-CoA <=> trans,cis-Lauro-2,6-dienoyl-CoA (R04756, EC 5.3.3.8). Catalysed by enoyl-CoA hydratase / 3-hydroxyacyl-CoA dehydrogenase / 3,2-trans-enoyl-CoA isomerase: ehhadh; Delta3-Delta2-enoyl-CoA isomerase: eci1 (113546913); Delta3-Delta2-enoyl-CoA isomerase: 113545462, 113545476.
* Primary alcohol <=> Aldehyde. Primary alcohol + NAD+ <=> Aldehyde + NADH + H+ (R00623, EC 1.1.1.1). Catalysed by S-(hydroxymethyl)glutathione dehydrogenase / alcohol dehydrogenase: 113524432, 113524435, 113544755, adh5 (113547188).
* Aldehyde <=> Fatty acid. Aldehyde + NAD+ + H2O <=> Fatty acid + NADH + H+ (R00631, EC 1.2.1.3). Catalysed by aldehyde dehydrogenase (NAD+): aldh16a1 (113525299), 113532712, 113532713, aldh3a2b (113541532), aldh2 (113542536); aldehyde dehydrogenase family 9 member A1: aldh9a1a.1 (113534319), aldh9a1b (113540404); aldehyde dehydrogenase family 7 member A1: aldh7a1 (113543635).
* Fatty acid => omega-Hydroxy fatty acid. Fatty acid + Oxygen + [Reduced NADPH---hemoprotein reductase] <=> omega-Hydroxy fatty acid + [Oxidized NADPH---hemoprotein reductase] + H2O (R01348, EC 1.14.14.80). Catalysed by long-chain fatty acid omega-monooxygenase: cyp2u1 (113544242).

Modules complete in this genome:
* beta-Oxidation, acyl-CoA synthesis (M00086)
* beta-Oxidation (M00087)
